DTDP-L-rhamnose biosynthesis in Dyella psychrodurans

Class: Carbohydrate biosynthesis. Proteins placed by automatic annotation (unreviewed entries).

Member: dTDP-4-dehydrorhamnose 3,5-epimerase (EC 5.1.3.13). Genes: rfbC (DWU99_12765, A0A370X4P5)
  dTDP-4-dehydro-6-deoxy-alpha-D-glucose = dTDP-4-dehydro-beta-L-rhamnose [RHEA:16969]
Member: dTDP-4-dehydrorhamnose reductase (EC 1.1.1.133). Genes: rfbD (DWU99_12760, A0A370X4P3)
  dTDP-beta-L-rhamnose + NADP(+) = dTDP-4-dehydro-beta-L-rhamnose + NADPH + H(+) [RHEA:21796]
